Fcer1g
Organism: Mus musculus (translated from human by orthology)
Identifier: P20491
Protein name: High affinity immunoglobulin epsilon receptor subunit gamma

Regulation collected from pathway and interaction resources:
- Syk (Tyrosine-protein kinase SYK) acts on Fcer1g [BioGRID, HINT, HPRD, InnateDB, KEGG, Lit-BM-17, PhosphoPoint, SPIKE, Wang; PMID 8071371, 18402654, 8663460, 8810294, 9280292, 17145710]
- Btk (Tyrosine-protein kinase BTK) acts on Fcer1g [PhosphoPoint, SPIKE; PMID 17145710]
- Lyn (Tyrosine-protein kinase Lyn) activates Fcer1g [HPRD, KEGG, PhosphoPoint, Reactome, Wang; PMID 11388899]
- Prkaca (cAMP-dependent protein kinase catalytic subunit alpha) acts on Fcer1g [PhosphoSite; PMID 27630214]
- Signalling regulators without a cited paper, each activates Fcer1g: Fyn [KEGG, Reactome, Wang]; Klrg1 [Wang]; Slk, Synm [KEGG]
- Signalling regulators without a cited paper, each acts on Fcer1g: Prkcb, Prkcd [PhosphoSite]
- Spi1 (Transcription factor PU.1) induces transcription of Fcer1g [ExTRI, NTNU.Curated; PMID 18629488, 21057087, 23534406, 24639354]
- Gata1 (Erythroid transcription factor) induces transcription of Fcer1g [ExTRI, NTNU.Curated; PMID 15967781, 16522818, 24639354]
- Gata2 (Endothelial transcription factor GATA-2) induces transcription of Fcer1g [ExTRI, NTNU.Curated; PMID 24639354]
- Phosphorylation at Tyr65 by Lyn [PhosphoSite, Reactome]
- Phosphorylation at Tyr76 by Lyn [PhosphoSite, Reactome]
- Binding partners, no direction known: Clec4e [HuRI, KEGG]; Csf2rb [NetPath, SPIKE; PMID 19098920]; Csf2rb2 [NetPath, SPIKE; PMID 19098920]; Fcer1a [HINT, HPRD, InnateDB, Wang; PMID 15845448, 8752908]; Fcgr4 [HPRD, KEGG, Wang; PMID 15778339]; Plcg2 [HPRD, InnateDB; PMID 10469124]